A KEGG organism pathway
Organism: Brevundimonas fontaquae (Prokaryotes > Bacteria > Alphaproteobacteria > Brevundimonas)
The steps and any description are KEGG's general ones. This genome's genes are matched to them by orthology.
Only part of this genome's gene assignments is listed here.

Interactions and regulation (reference wiring, genes placed by orthology):
- Key: -> activation, -| inhibition, => induced expression, =| repressed expression, --- binding, -+- dissociation, ..> indirect effect, -/- lost interaction, ... state change.
- bla -| beta-Lactam antibiotics
- beta-Lactam antibiotics -| JX001_09425 [mrcA]; mrdA; JX001_12420 [acrB]

Genes:
- nagZ (JX001_13860): beta-N-acetylhexosaminidase [K01207; EC 3.2.1.52]
- JX001_09425: penicillin-binding protein 1A [K05366; EC 2.4.99.28, 3.4.16.4]
- mrdA (JX001_10935): penicillin-binding protein 2 [K05515; EC 3.4.16.4]
- bla (JX001_06790): beta-lactamase class A [K17836; EC 3.5.2.6]
- bla (JX001_15595): beta-lactamase class A [K17836; EC 3.5.2.6]
- JX001_12420: efflux RND transporter permease subunit [K18138]

Name of this pathway: beta-Lactam resistance - Brevundimonas fontaquae
KEGG pathway bfq01501
Class: Human Diseases > Drug resistance: antimicrobial
